A KEGG organism pathway
Organism: Artibeus jamaicensis (Jamaican fruit-eating bat) (Eukaryotes > Animals > Mammals > Chiroptera)
The steps and any description are KEGG's general ones. This genome's genes are matched to them by orthology.

[Genes]
* SLC9A3 (119043388): sodium/hydrogen exchanger 3 isoform X1 [K12040]
* CA4 (119062674): carbonic anhydrase 4 isoform X1 [K18246; EC 4.2.1.1]
* AQP1 (119035253): aquaporin-1 [K09864]
* CA2 (119043148): carbonic anhydrase 2 isoform X1 [K18245; EC 4.2.1.1]
* SLC4A4 (119051695): electrogenic sodium bicarbonate cotransporter 1 isoform X1 [K13575]
* ATP1A1 (119041702): sodium/potassium-transporting ATPase subunit alpha-1 [K01539; EC 7.2.2.13]
* ATP1A3 (119060145): sodium/potassium-transporting ATPase subunit alpha-3 isoform X1 [K01539; EC 7.2.2.13]
* 119048466: sodium/potassium-transporting ATPase subunit alpha-2 [K01539; EC 7.2.2.13]
* ATP1A4 (119048473): sodium/potassium-transporting ATPase subunit alpha-4 [K01539; EC 7.2.2.13]
* ATP1B3 (119044844): sodium/potassium-transporting ATPase subunit beta-3 [K01540]
* ATP1B2 (119053535): sodium/potassium-transporting ATPase subunit beta-2 isoform X1 [K01540]
* ATP1B4 (119054253): protein ATP1B4 isoform X1 [K01540]
* ATP1B1 (119065453): sodium/potassium-transporting ATPase subunit beta-1 [K01540]
* SLC38A3 (119036584): sodium-coupled neutral amino acid transporter 3 [K13576]
* GLS2 (119040311): glutaminase liver isoform, mitochondrial isoform X1 [K01425; EC 3.5.1.2]
* GLS (119062094): glutaminase kidney isoform, mitochondrial isoform X1 [K01425; EC 3.5.1.2]
* GLUD1 (119062384): glutamate dehydrogenase 1, mitochondrial [K00261; EC 1.4.1.3]
* 119056723: glutamate dehydrogenase 2, mitochondrial [K00261; EC 1.4.1.3]
* SLC25A10 (119058614): mitochondrial dicarboxylate carrier [K13577]
* 119037016: malate dehydrogenase, cytoplasmic [K00025; EC 1.1.1.37]
* MDH1 (119035043): malate dehydrogenase, cytoplasmic [K00025; EC 1.1.1.37]
* PCK2 (119037276): phosphoenolpyruvate carboxykinase [GTP], mitochondrial isoform X2 [K01596; EC 4.1.1.32]
* PCK1 (119040627): phosphoenolpyruvate carboxykinase, cytosolic [GTP] [K01596; EC 4.1.1.32]
* 119047577: phosphoenolpyruvate carboxykinase [GTP], mitochondrial-like [K01596; EC 4.1.1.32]

[Compounds on the reference map, across all species]
H2O; CO2; Ammonia; L-Glutamate; 2-Oxoglutarate; Oxaloacetate; L-Glutamine; Phosphoenolpyruvate; H+; (S)-Malate; Potassium cation; alpha-D-Glucose; HCO3-; Cl-; Sodium cation; Carbonic acid; NH4OH

The pathway described above: Proximal tubule bicarbonate reclamation - Artibeus jamaicensis (Jamaican fruit-eating bat)
KEGG pathway ajm04964
Class: Organismal Systems > Excretory system

One of the major tasks of the renal proximal tubule (PT) is to secrete acid into the tubule lumen, thereby reabsorbing approximately 80% of the filtered bicarbonate (HCO3(-)), as well as generating "new HCO3(-)" for regulating blood pH. In the tubular lumen, filtered HCO3(-) combines with H(+) in a reaction catalyzed by CA IV. The CO2 thus produced rapidly diffuses into the tubular cells and is combined with water to produce intracellular H(+) and HCO3(-), catalyzed by soluble cytoplasmic CA II. HCO3(-) is then cotransported with Na(+) into blood via the NBC-1. The intracellular H(+) produced by CA II is secreted into the tubular lumen predominantly via the NHE-3. The PT creates the "new HCO3(-)" by taking glutamine and metabolizing it to two molecules each of NH4(+) and HCO3(-). The NH4(+) is excreted into the tubular lumen, and the HCO3(-) , which is "new HCO3(-) ," is returned to the blood, where it replaces the HCO3(-) lost earlier in the titration of nonvolatile acids.

[Related pathways]
* Glycolysis / Gluconeogenesis; Citrate cycle (TCA cycle); Tight junction
